Organism: Charadrius vociferus. Proteins placed by automatic annotation (unreviewed entries).

Sub-pathway: FMN from riboflavin (ATP route)
Step 1 of 1: riboflavin kinase (EC 2.7.1.26). Genes: N301_12796 (A0A099ZX66)
  riboflavin + ATP = FMN + ADP + H(+) [RHEA:14357]

Not placed at a step:
Other members. Genes: N301_07141 (A0A0A0APL4)

Pathway: FMN biosynthesis (cofactor biosynthesis) in Charadrius vociferus.
